Vesicle trafficking > ER export trafficking > vesicle tethering > TRAPP-I tethering complex > component TRAPPC4/TRS23
Brassica napus, MapMan bin assignment (PLAZA 5.0)

Identifier: 22.1.3.1.4
Parent bin: Vesicle trafficking > ER export trafficking > vesicle tethering > TRAPP-I tethering complex

Genes assigned to this bin (4):
- A03p00610
- A10p33340
- C03p00880
- C09p74250
